Protein translocation > endoplasmic reticulum > co-translational insertion system > SRP (signal recognition particle) receptor complex
Physcomitrium patens, MapMan bin assignment (MapMan store resource 542)

Identifier: 23.3.1.2
Parent bin: Protein translocation > endoplasmic reticulum > co-translational insertion system
Child terms with annotated genes: Protein translocation > endoplasmic reticulum > co-translational insertion system > SRP (signal recognition particle) receptor complex > component SR-alpha (2); Protein translocation > endoplasmic reticulum > co-translational insertion system > SRP (signal recognition particle) receptor complex > component SR-beta (1)

Protein translocation > endoplasmic reticulum > co-translational insertion system > SRP (signal recognition particle) receptor complex > component SR-alpha (2):
- pp3c19_22330v3.1
- pp3c22_18840v3.1

Protein translocation > endoplasmic reticulum > co-translational insertion system > SRP (signal recognition particle) receptor complex > component SR-beta (1):
- pp3c4_20930v3.1
